# Ubiquinone and other terpenoid-quinone biosynthesis - Branchiostoma belcheri (Belcher's lancelet)
KEGG pathway bbel00130
Organism: Branchiostoma belcheri (Belcher's lancelet) (Eukaryotes > Animals > other Chordates > Cephalochordates)
Genes are placed on KEGG's reference pathway by orthology. The organism may not use every step.
Class: Metabolism > Metabolism of cofactors and vitamins

[Ubiquinone biosynthesis, eukaryotes, 4-hydroxybenzoate + polyprenyl-PP => ubiquinone (module M00128, complete in this genome)]
Step 1: 4-Hydroxybenzoate + all-trans-Polyprenyl diphosphate => 4-Hydroxy-3-polyprenylbenzoate. all-trans-Polyprenyl diphosphate + 4-Hydroxybenzoate <=> 4-Hydroxy-3-polyprenylbenzoate + Diphosphate (R05000, EC 2.5.1.39). Catalysed by 4-hydroxybenzoate polyprenyltransferase: 109487782.
Step 2: 4-Hydroxy-3-polyprenylbenzoate => 3,4-Dihydroxy-5-polyprenylbenzoate. 4-Hydroxy-3-polyprenylbenzoate + 2 Reduced [2Fe-2S] ferredoxin + Oxygen + 2 H+ <=> 3,4-Dihydroxy-5-polyprenylbenzoate + 2 Oxidized [2Fe-2S] ferredoxin + H2O (R08770, EC 1.14.15.45). Catalysed by 4-hydroxy-3-polyprenylbenzoate 5-hydroxylase / 2-methoxy-6-polyprenylphenol 4-hydroxylase: 109469941.
Step 3: 3,4-Dihydroxy-5-polyprenylbenzoate => 3-Methoxy-4-hydroxy-5-polyprenylbenzoate. 3,4-Dihydroxy-5-polyprenylbenzoate + S-Adenosyl-L-methionine <=> 3-Methoxy-4-hydroxy-5-polyprenylbenzoate + S-Adenosyl-L-homocysteine (R08771, EC 2.1.1.114). Catalysed by polyprenyldihydroxybenzoate methyltransferase / 3-demethylubiquinol 3-O-methyltransferase: 109487400.
Step 4: 3-Methoxy-4-hydroxy-5-polyprenylbenzoate => 2-Polyprenyl-6-methoxyphenol. 3-Methoxy-4-hydroxy-5-polyprenylbenzoate <=> 2-Polyprenyl-6-methoxyphenol + CO2 (R08772, EC 4.1.1.130). Catalysed by 4-hydroxy-3-methoxy-5-polyprenylbenzoate decarboxylase: 109482609.
Step 5: 2-Polyprenyl-6-methoxyphenol => 2-Methoxy-6-all-trans-polyprenyl-1,4-benzoquinol. 2-Polyprenyl-6-methoxyphenol + 2 Reduced [2Fe-2S] ferredoxin + Oxygen + 2 H+ <=> 2-Methoxy-6-all-trans-polyprenyl-1,4-benzoquinol + 2 Oxidized [2Fe-2S] ferredoxin + H2O (R13426, EC 1.14.15.46). Catalysed by 4-hydroxy-3-polyprenylbenzoate 5-hydroxylase / 2-methoxy-6-polyprenylphenol 4-hydroxylase: 109469941.
Step 6: 2-Methoxy-6-all-trans-polyprenyl-1,4-benzoquinol => 5-Methoxy-2-methyl-3-(all-trans-polyprenyl)benzene-1,4-diol. S-Adenosyl-L-methionine + 2-Methoxy-6-all-trans-polyprenyl-1,4-benzoquinol <=> S-Adenosyl-L-homocysteine + 5-Methoxy-2-methyl-3-(all-trans-polyprenyl)benzene-1,4-diol (R09737, EC 2.1.1.201). Catalysed by 2-methoxy-6-polyprenyl-1,4-benzoquinol methylase: 109463476.
Step 7: 5-Methoxy-2-methyl-3-(all-trans-polyprenyl)benzene-1,4-diol <=> 2-Polyprenyl-3-methyl-6-methoxy-1,4-benzoquinone. Reaction R13456. No gene is listed for this step.
Step 8: 2-Polyprenyl-3-methyl-6-methoxy-1,4-benzoquinone => 2-Polyprenyl-3-methyl-5-hydroxy-6-methoxy-1,4-benzoquinone. 2-Polyprenyl-3-methyl-6-methoxy-1,4-benzoquinone + NADH + Oxygen <=> 2-Polyprenyl-3-methyl-5-hydroxy-6-methoxy-1,4-benzoquinone + NAD+ + H2O (R13408, EC 1.14.13.253). Catalysed by 3-demethoxyubiquinone 3-hydroxylase (NADH): 109463625.
Step 9: 2-Polyprenyl-3-methyl-5-hydroxy-6-methoxy-1,4-benzoquinone <=> Ubiquinone. 2-Polyprenyl-3-methyl-5-hydroxy-6-methoxy-1,4-benzoquinone + S-Adenosyl-L-methionine <=> Ubiquinone + S-Adenosyl-L-homocysteine (R08781, EC 2.1.1.64). Catalysed by polyprenyldihydroxybenzoate methyltransferase / 3-demethylubiquinol 3-O-methyltransferase: 109487400.

[Further reactions]
5-Methoxy-2-methyl-3-(all-trans-polyprenyl)benzene-1,4-diol => 3-Demethylubiquinol. 5-Methoxy-2-methyl-3-(all-trans-polyprenyl)benzene-1,4-diol + Reduced acceptor + Oxygen <=> 3-Demethylubiquinol + Acceptor + H2O (R12067, EC 1.14.99.60). Catalysed by 3-demethoxyubiquinol 3-hydroxylase: 109463625.
Links 2-Polyprenyl-3-methyl-6-methoxy-1,4-benzoquinone and 2-Polyprenyl-3-methyl-5-hydroxy-6-methoxy-1,4-benzoquinone. 2-Polyprenyl-3-methyl-6-methoxy-1,4-benzoquinone + Reduced acceptor + Oxygen <=> 2-Polyprenyl-3-methyl-5-hydroxy-6-methoxy-1,4-benzoquinone + Acceptor + H2O (R08775, EC 1.14.13.-). Catalysed by 3-demethoxyubiquinol 3-hydroxylase: 109463625.
L-Tyrosine => 3-(4-Hydroxyphenyl)pyruvate. L-Tyrosine + 2-Oxoglutarate <=> 3-(4-Hydroxyphenyl)pyruvate + L-Glutamate (R00734, EC 2.6.1.5). Catalysed by tyrosine aminotransferase: 109473518.
3-(4-Hydroxyphenyl)pyruvate => Homogentisate. 3-(4-Hydroxyphenyl)pyruvate + Oxygen <=> Homogentisate + CO2 (R02521, EC 1.13.11.27). Catalysed by 4-hydroxyphenylpyruvate dioxygenase: 109467640.
4-Coumarate => p-Coumaroyl-CoA. ATP + 4-Coumarate + CoA <=> AMP + Diphosphate + p-Coumaroyl-CoA (R01616, EC 6.2.1.12). Catalysed by 4-coumarate--CoA ligase: 109470465, 109471068, 109471070, 109483777, 109488242.
2-Hexaprenyl-3-methyl-5-hydroxy-6-methoxy-1,4-benzoquinone => Ubiquinone. 2-Hexaprenyl-3-methyl-5-hydroxy-6-methoxy-1,4-benzoquinone + S-Adenosyl-L-methionine <=> Ubiquinone-6 + S-Adenosyl-L-homocysteine (R02175, EC 2.1.1.64). Catalysed by polyprenyldihydroxybenzoate methyltransferase / 3-demethylubiquinol 3-O-methyltransferase: 109487400.
S-Adenosyl-L-methionine + 3-Demethylubiquinone-9 <=> S-Adenosyl-L-homocysteine + Ubiquinone-9 (R07235, EC 2.1.1.64). Catalysed by polyprenyldihydroxybenzoate methyltransferase / 3-demethylubiquinol 3-O-methyltransferase: 109487400.
2-Polyprenyl-6-methoxyphenol + Oxygen <=> 2-Polyprenyl-6-methoxy-1,4-benzoquinone + H2O (R08773, EC 1.14.13.-). Catalysed by 4-hydroxy-3-polyprenylbenzoate 5-hydroxylase / 2-methoxy-6-polyprenylphenol 4-hydroxylase: 109469941.
2-Polyprenyl-6-methoxy-1,4-benzoquinone + S-Adenosyl-L-methionine <=> 2-Polyprenyl-3-methyl-6-methoxy-1,4-benzoquinone + S-Adenosyl-L-homocysteine (R08774). Catalysed by 2-methoxy-6-polyprenyl-1,4-benzoquinol methylase: 109463476.

[Modules complete in this genome]
Ubiquinone biosynthesis, eukaryotes, 4-hydroxybenzoate + polyprenyl-PP => ubiquinone (M00128)
